2762557.3 (emmamglass/ProbioticsAndWomensHealth): Nitrotoluene degradation
Organism: Campylobacter massiliensis
3 reactions and 1 gene.
The model file names no subsystems; reactions are grouped by the subsystem or pathway that their identifiers have in BiGG, VMH, KEGG or MetaCyc, so a group may be only a fragment of its pathway.
Identifiers like mrs:Murru_2698 are KEGG genes, often of other species, which seem to stand in for this genome's matching genes.

- Trinitrotoluene + 2 NADPH + 2 H+ <-> 4-Hydroxylamino-2,6-dinitrotoluene + H2O + 2 NADP in the cytosol. rxn07804 (EC 1.-.-.-), encoded by mrs:Murru_2698.
- 2 NADH + 2 H+ + Trinitrotoluene <-> H2O + 2 NAD + 4-Hydroxylamino-2,6-dinitrotoluene in the cytosol. rxn07807 (EC 1.-.-.-), encoded by mrs:Murru_2698.
- 2 NADH + 2 H+ + Trinitrotoluene <-> 2-Hydroxylamino-4,6-dinitrotoluene + H2O + 2 NAD in the cytosol. rxn07832 (EC 1.-.-.-), encoded by mrs:Murru_2698.